A KEGG organism pathway
Organism: Leuconostoc gelidum JB7 (Prokaryotes > Bacteria > Bacilli > Leuconostoc)
Projected from a reference pathway through KEGG orthologs, so not all of it need apply to this organism.

## Reactions
- Phosphatidate => CDP-diacylglycerol. CTP + Phosphatidate <=> Diphosphate + CDP-diacylglycerol (R01799, EC 2.7.7.41). Catalysed by phosphatidate cytidylyltransferase: C269_05890.
- 1,2-Diacyl-sn-glycerol => Phosphatidate. ATP + 1,2-Diacyl-sn-glycerol <=> ADP + Phosphatidate (R02240, EC 2.7.1.107). Catalysed by diacylglycerol kinase (ATP): C269_02560.
- sn-Glycero-3-phosphocholine => sn-Glycerol 3-phosphate + Choline. sn-Glycero-3-phosphocholine + H2O <=> Choline + sn-Glycerol 3-phosphate (R01030, EC 3.1.4.46). Catalysed by glycerophosphoryl diester phosphodiesterase: C269_00605, C269_00770, C269_02600, C269_04200, C269_06855, C269_09020.
- sn-Glycerol 3-phosphate <=> Glycerone phosphate. sn-Glycerol 3-phosphate + NAD+ <=> Glycerone phosphate + NADH + H+ (R00842, EC 1.1.1.94). Catalysed by glycerol-3-phosphate dehydrogenase (NAD(P)+): gpsA (C269_03170).
- 1-Acyl-sn-glycerol 3-phosphate => Phosphatidate. Phosphatidate + CoA <=> 1-Acyl-sn-glycerol 3-phosphate + Acyl-CoA (R02241, EC 2.3.1.51). Catalysed by 1-acyl-sn-glycerol-3-phosphate acyltransferase: C269_04320.
- sn-Glycerol 3-phosphate <=> Glycerone phosphate. sn-Glycerol 3-phosphate + NADP+ <=> Glycerone phosphate + NADPH + H+ (R00844, EC 1.1.1.94). Catalysed by glycerol-3-phosphate dehydrogenase (NAD(P)+): gpsA.
- sn-Glycerol 3-phosphate => CDP-glycerol. CTP + sn-Glycerol 3-phosphate <=> Diphosphate + CDP-glycerol (R00856, EC 2.7.7.39). Catalysed by glycerol-3-phosphate cytidylyltransferase: C269_03390, C269_03690.
- sn-Glycerol 3-phosphate => 1-Acyl-sn-glycerol 3-phosphate. Acyl phosphate + sn-Glycerol 3-phosphate <=> 1-Acyl-sn-glycerol 3-phosphate + Orthophosphate (R12241, EC 2.3.1.275). Catalysed by acyl phosphate:glycerol-3-phosphate acyltransferase: C269_03830.
- sn-Glycero-3-phosphoethanolamine => Ethanolamine + sn-Glycerol 3-phosphate. sn-Glycero-3-phosphoethanolamine + H2O <=> Ethanolamine + sn-Glycerol 3-phosphate (R01470, EC 3.1.4.46). Catalysed by glycerophosphoryl diester phosphodiesterase: C269_00605, C269_00770, C269_02600, C269_04200, C269_06855, C269_09020.
- CDP-diacylglycerol => Phosphatidylglycerophosphate. CDP-diacylglycerol + sn-Glycerol 3-phosphate <=> CMP + Phosphatidylglycerophosphate (R01801, EC 2.7.8.5). Catalysed by CDP-diacylglycerol---glycerol-3-phosphate 3-phosphatidyltransferase: C269_03105.
- Phosphatidylglycerol => Cardiolipin. 2 Phosphatidylglycerol <=> Cardiolipin + Glycerol (R07390, EC 2.7.8.-). Catalysed by cardiolipin synthase A/B: C269_03085.

This pathway is Glycerophospholipid metabolism - Leuconostoc gelidum JB7.
KEGG pathway lge00564
Class: Metabolism > Lipid metabolism
